Menaquinone biosynthesis in Ectopseudomonas toyotomiensis

Class: Quinol/quinone metabolism. Proteins placed by automatic annotation (unreviewed entries).

Sub-pathway: menaquinol from 1,4-dihydroxy-2-naphthoate
Step 2 of 2: demethylmenaquinone methyltransferase (EC 2.1.1.163); 2-methoxy-6-polyprenyl-1,4-benzoquinol methylase (EC 2.1.1.201). Genes: ubiE (SAMN05216177_102304, A0A1I5PFZ3)
  a 2-demethylmenaquinol + S-adenosyl-L-methionine = a menaquinol + S-adenosyl-L-homocysteine + H(+) [RHEA:42640]
  a 2-methoxy-6-(all-trans-polyprenyl)benzene-1,4-diol + S-adenosyl-L-methionine = a 5-methoxy-2-methyl-3-(all-trans-polyprenyl)benzene-1,4-diol + S-adenosyl-L-homocysteine + H(+) [RHEA:28286]
